HOMOLOGY (hanpo-GEM): Purine metabolism
Organism: Ogataea polymorpha
58 reactions and 45 genes.

- adenine + H+ + H2O → ammonium + hypoxanthine in the cytoplasm. adenine deaminase (EC 3.5.4.2), encoded by Hanpo2_16407. Included by getModelFromHomology
- hypoxanthine + PRPP → diphosphate + IMP in the cytoplasm. hypoxanthine phosphoribosyltransferase (Hypoxanthine) (EC 2.4.2.8), encoded by Hanpo2_15072. Included by getModelFromHomology
- H2O + IMP → inosine + phosphate in the cytoplasm. 5'-nucleotidase (IMP) (EC 3.1.3.99), encoded by Hanpo2_16315. Included by getModelFromHomology
- inosine + phosphate ⇌ alpha-D-ribose 1-phosphate(2-) + hypoxanthine in the cytoplasm. inosine phosphorylase (EC 2.4.2.1), encoded by Hanpo2_76560. Included by getModelFromHomology
- alpha-D-ribose 1-phosphate(2-) ⇌ ribose-5-phosphate in the cytoplasm. phosphopentomutase (EC 5.4.2.2, 5.4.2.7), encoded by Hanpo2_102034 or Hanpo2_102034 or Hanpo2_75847. Included by getModelFromHomology
- ATP + ribose-5-phosphate → AMP + H+ + PRPP in the cytoplasm. phosphoribosylpyrophosphate synthetase (EC 2.7.6.1), encoded by Hanpo2_101532 or Hanpo2_82340 or (Hanpo2_91557 and Hanpo2_81312) or Hanpo2_82340 or Hanpo2_91557 or Hanpo2_101532 or Hanpo2_82340 or (Hanpo2_91557 and Hanpo2_81312) or Hanpo2_82340 or Hanpo2_101532 or Hanpo2_82340 or (Hanpo2_91557 and Hanpo2_81312) or Hanpo2_82340 or Hanpo2_91557 or Hanpo2_81312 or Hanpo2_82340 or (Hanpo2_91557 and Hanpo2_91557) or Hanpo2_81312 or Hanpo2_82340 or (Hanpo2_91557 and Hanpo2_91557). Included by getModelFromHomology
- guanine + PRPP → diphosphate + GMP in the cytoplasm. guanine phosphoribosyltransferase (EC 2.4.2.8), encoded by Hanpo2_15072. Included by getModelFromHomology
- H2O + L-glutamine + PRPP → 5-phosphoribosylamine + diphosphate + L-glutamate in the cytoplasm. phosphoribosylpyrophosphate amidotransferase (EC 2.4.2.14), encoded by Hanpo2_15618. Included by getModelFromHomology
- 5-phosphoribosylamine + ATP + L-glycine → 5-phospho-ribosyl-glycineamide + ADP + H+ + phosphate in the cytoplasm. phosphoribosylglycinamidine synthetase (EC 6.3.3.1, 6.3.4.13), encoded by Hanpo2_7687. Included by getModelFromHomology
- 10-formyl-THF + 5-phospho-ribosyl-glycineamide → 5'-phosphoribosyl-N-formylglycineamide + H+ + THF in the cytoplasm. glycinamide ribotide transformylase (EC 2.1.2.2), encoded by Hanpo2_16943. Included by getModelFromHomology
- 5'-phosphoribosyl-N-formylglycineamide + ATP + H2O + L-glutamine → 5'-phosphoribosyl-N-formylglycineamidine + ADP + H+ + L-glutamate + phosphate in the cytoplasm. 5'-phosphoribosylformyl glycinamidine synthetase (EC 6.3.5.3), encoded by Hanpo2_84264. Included by getModelFromHomology
- 5'-phosphoribosyl-N-formylglycineamidine + ATP → 5'-phosphoribosyl-5-aminoimidazole + ADP + 2 H+ + phosphate in the cytoplasm. phopshoribosylaminoimidazole synthetase (EC 6.3.3.1, 6.3.4.13), encoded by Hanpo2_7687. Included by getModelFromHomology
- 5'-phosphoribosyl-5-aminoimidazole + ATP + CO2 + H2O → ADP + H+ + phosphate + phosphoribosyl-carboxy-aminoimidazole in the cytoplasm. phosphoribosylaminoimidazole-carboxylase (EC 4.1.1.21), encoded by Hanpo2_16332. Included by getModelFromHomology
- ATP + L-aspartate + phosphoribosyl-carboxy-aminoimidazole → 5'-phosphoribosyl-4-(N-succinocarboxamide)-5-aminoimidazole + ADP + H+ + phosphate in the cytoplasm. phosphoribosyl amino imidazolesuccinocarbozamide synthetase (EC 6.3.2.6), encoded by Hanpo2_17022. Included by getModelFromHomology
- 5'-phosphoribosyl-4-(N-succinocarboxamide)-5-aminoimidazole → AICAR + fumarate in the cytoplasm. adenylosuccinate lyase (AICAR) (EC 4.3.2.2), encoded by Hanpo2_16362. Included by getModelFromHomology
- 10-formyl-THF + AICAR ⇌ phosphoribosyl-formamido-carboxamide + THF in the cytoplasm. phosphoribosylaminoimidazolecarboxamide formyltransferase (EC 2.1.2.3, 3.5.4.10), encoded by Hanpo2_15686 or Hanpo2_15686. Included by getModelFromHomology
- phosphoribosyl-formamido-carboxamide ⇌ H2O + IMP in the cytoplasm. inosine monophosphate cyclohydrolase (EC 2.1.2.3, 3.5.4.10), encoded by Hanpo2_15686 or Hanpo2_15686. Included by getModelFromHomology
- GTP + IMP + L-aspartate → adenylo-succinate + GDP + 2 H+ + phosphate in the cytoplasm. adenylosuccinate synthase (EC 6.3.4.4), encoded by Hanpo2_15693. Included by getModelFromHomology
- adenylo-succinate ⇌ AMP + fumarate in the cytoplasm. adenylosuccinate lyase (EC 4.3.2.2), encoded by Hanpo2_16362. Included by getModelFromHomology
- H2O + IMP + NAD → H+ + NADH + xanthosine-5-phosphate in the cytoplasm. IMP dehydrogenase (EC 1.1.1.205), encoded by Hanpo2_15766 or Hanpo2_15766 or Hanpo2_15766. Included by getModelFromHomology
- ATP + H2O + L-glutamine + xanthosine-5-phosphate → AMP + diphosphate + GMP + 2 H+ + L-glutamate in the cytoplasm. GMP synthase (EC 6.3.5.2), encoded by Hanpo2_15850. Included by getModelFromHomology
- 5-phospho-ribosyl-glycineamide + ATP + formate → 5'-phosphoribosyl-N-formylglycineamide + ADP + phosphate in the cytoplasm. glycinamide ribonucleotide transformylase (EC 2.1.2.-), no gene assigned. Included by getModelFromHomology Closed in the default model.
- guanosine + phosphate ⇌ alpha-D-ribose 1-phosphate(2-) + guanine in the cytoplasm. guanosine phosphorylase (EC 2.4.2.1), encoded by Hanpo2_76560. Included by getModelFromHomology
- guanine + H+ + H2O → 9H-xanthine + ammonium in the cytoplasm. guanine deaminase (EC 3.5.4.3), encoded by Hanpo2_101393 or Hanpo2_50441. Included by getModelFromHomology
- 9H-xanthine + H2O + NAD → H+ + NADH + urate in the cytoplasm. xanthine dehydrogenase (EC 1.17.1.4), encoded by Hanpo2_97043. Included by getModelFromHomology
- H2O + oxygen + urate → hydrogen peroxide + 5-hydroxyisourate in the cytoplasm. urate oxidase (EC 1.7.3.3), encoded by Hanpo2_16781. Included by getModelFromHomology
- adenosine + H+ + H2O → ammonium + inosine in the cytoplasm. adenosine deaminase (EC 3.5.4.2), encoded by Hanpo2_16407. Included by getModelFromHomology
- adenosine + ATP → ADP + AMP + H+ in the cytoplasm. adenosine kinase (EC 2.7.1.20), encoded by Hanpo2_74996. Included by getModelFromHomology
- AMP + H+ + H2O → ammonium + IMP in the cytoplasm. adenosine monophosphate deaminase (EC 3.5.4.6), encoded by Hanpo2_96086. Included by getModelFromHomology
- ATP → 3',5'-cyclic AMP + diphosphate in the cytoplasm. adenylate cyclase (EC 4.6.1.1), encoded by Hanpo2_101505. Included by getModelFromHomology
- AMP + ATP → 2 ADP in the cytoplasm. adenylate kinase (EC 2.7.4.3), encoded by Hanpo2_23810. Included by getModelFromHomology
- AMP + ATP → 2 ADP in the mitochondrion. adenylate kinase (EC 2.7.4.10), encoded by Hanpo2_6139 or Hanpo2_74692. Included by getModelFromHomology
- AMP + GTP ⇌ ADP + GDP in the mitochondrion. adenylate kinase (GTP) (EC 2.7.4.10), encoded by Hanpo2_6139 or Hanpo2_74692. Included by getModelFromHomology
- allantoin + H2O ⇌ allantoate + H+ in the cytoplasm. allantoinase, reaction (EC 3.5.2.5), encoded by Hanpo2_47736 or Hanpo2_77970 or Hanpo2_8172. Included by getModelFromHomology
- allantoate + H2O ⇌ urea + ureidoglycolic acid in the cytoplasm. allantoate amidinohydrolase (EC 3.5.3.4), encoded by Hanpo2_95435. Included by getModelFromHomology
- 2 H+ + H2O + ureidoglycolic acid → 2 ammonium + CO2 + glyoxylate in the cytoplasm. ureidoglycolate hydrolase (EC 4.3.2.3), no gene assigned. Included by getModelFromHomology Closed in the default model.
- ATP [cytoplasm] + H2O [cytoplasm] → ADP [cytoplasm] + H+ [extracellular] + phosphate [cytoplasm]. ATPase, cytosolic (EC 3.6.1.5, 3.6.3.6), encoded by Hanpo2_39142. Included by getModelFromHomology
- 2'-deoxyadenosine + H+ + H2O → 2'-deoxyinosine + ammonium in the cytoplasm. deoxyadenosine deaminase (EC 3.5.4.2), encoded by Hanpo2_16407. Included by getModelFromHomology
- ADP + H2O → AMP + H+ + phosphate in the cytoplasm. nucleoside diphosphatase (EC 3.6.1.5), encoded by Hanpo2_39142. Included by getModelFromHomology
- GDP + H2O → GMP + H+ + phosphate in the cytoplasm. nucleoside diphosphatase (EC 3.6.1.5), encoded by Hanpo2_39142. Included by getModelFromHomology
- H2O + UDP → H+ + phosphate + UMP in the cytoplasm. nucleoside diphosphatase (EC 3.6.1.5), encoded by Hanpo2_39142. Included by getModelFromHomology
- GTP + H2O → GDP + H+ + phosphate in the cytoplasm. nucleoside triphosphatase (EC 3.6.1.5), encoded by Hanpo2_15744 or Hanpo2_16286 or Hanpo2_16429 or Hanpo2_22788 or Hanpo2_39142. Included by getModelFromHomology
- H2O + UTP → H+ + phosphate + UDP in the cytoplasm. nucleoside triphosphatase (EC 3.6.1.5), encoded by Hanpo2_39142. Included by getModelFromHomology
- CTP + H2O → CDP + H+ + phosphate in the cytoplasm. nucleoside triphosphatase (EC 3.6.1.5), encoded by Hanpo2_39142. Included by getModelFromHomology
- CDP + H2O → CMP + H+ + phosphate in the cytoplasm. nucleoside diphosphatase (EC 3.6.1.5), encoded by Hanpo2_39142. Included by getModelFromHomology
- CDP + TRX1 → dCDP + H2O + TRX1 disulphide in the cytoplasm. ribonucleotide reductase (EC 1.17.4.1), encoded by Hanpo2_16176 or Hanpo2_75480 or Hanpo2_16630 or Hanpo2_16176 or Hanpo2_75480 or Hanpo2_16630. Included by getModelFromHomology
- H2O + ITP → H+ + IDP + phosphate in the cytoplasm. nucleoside triphosphatase (EC 3.6.1.5), encoded by Hanpo2_39142. Included by getModelFromHomology
- H2O + IDP → H+ + IMP + phosphate in the cytoplasm. nucleoside diphosphatase (EC 3.6.1.5), encoded by Hanpo2_39142. Included by getModelFromHomology
- D-glucose 6-phosphate ⇌ D-glucose 1-phosphate in the cytoplasm. phosphoglucomutase (EC 5.4.2.2), encoded by Hanpo2_102034 or Hanpo2_102034. Included by getModelFromHomology
- guanosine + phosphate ⇌ alpha-D-ribose 1-phosphate(2-) + guanine in the mitochondrion. guanosine phosphorylase (EC 2.4.2.1), encoded by Hanpo2_76560. Included by getModelFromHomology
- ADP + H+ + phosphoenolpyruvate → ATP + pyruvate in the cytoplasm. pyruvate kinase (EC 2.7.1.40), encoded by Hanpo2_15725 or Hanpo2_15725. Included by getModelFromHomology
- ADP + TRX1 → dADP + H2O + TRX1 disulphide in the cytoplasm. ribonucleotide reductase (EC 1.17.4.1), encoded by Hanpo2_16176 or Hanpo2_75480 or Hanpo2_16630 or Hanpo2_16176 or Hanpo2_75480 or Hanpo2_16630. Included by getModelFromHomology
- ADP + TRX1 → dADP + H2O + TRX1 disulphide in the nucleus. ribonucleotide reductase (EC 1.17.4.1), encoded by Hanpo2_16176 or Hanpo2_75480 or Hanpo2_16630 or Hanpo2_16176 or Hanpo2_75480 or Hanpo2_16630. Included by getModelFromHomology
- CDP + TRX1 → dCDP + H2O + TRX1 disulphide in the nucleus. ribonucleotide reductase (EC 1.17.4.1), encoded by Hanpo2_16176 or Hanpo2_75480 or Hanpo2_16630 or Hanpo2_16176 or Hanpo2_75480 or Hanpo2_16630. Included by getModelFromHomology
- GDP + TRX1 → dGDP + H2O + TRX1 disulphide in the cytoplasm. ribonucleotide reductase (EC 1.17.4.1), encoded by Hanpo2_16176 or Hanpo2_75480 or Hanpo2_16630 or Hanpo2_16176 or Hanpo2_75480 or Hanpo2_16630. Included by getModelFromHomology
- GDP + TRX1 → dGDP + H2O + TRX1 disulphide in the nucleus. ribonucleotide reductase (EC 1.17.4.1), encoded by Hanpo2_16176 or Hanpo2_75480 or Hanpo2_16630 or Hanpo2_16176 or Hanpo2_75480 or Hanpo2_16630. Included by getModelFromHomology
- ATP + H+ + sulphate → 5'-adenylyl sulfate + diphosphate in the cytoplasm. sulfate adenylyltransferase (EC 2.7.7.4), encoded by Hanpo2_16498. Included by getModelFromHomology
- 5'-adenylyl sulfate + ATP → ADP + H+ + 3'-phospho-5'-adenylyl sulfate in the cytoplasm. adenylyl-sulfate kinase (EC 2.7.1.25), no gene assigned. Included by getModelFromHomology Closed in the default model.

Genes: Hanpo2_16315, Hanpo2_84264, Hanpo2_16407, Hanpo2_74996, Hanpo2_96086, Hanpo2_101505, Hanpo2_23810, Hanpo2_6139, Hanpo2_74692, Hanpo2_16362, Hanpo2_15693, Hanpo2_95435, Hanpo2_47736, Hanpo2_77970, Hanpo2_8172, Hanpo2_39142, Hanpo2_16943, Hanpo2_15850, Hanpo2_101393, Hanpo2_50441, Hanpo2_15072, Hanpo2_15766, Hanpo2_15686, Hanpo2_15744, Hanpo2_16286, Hanpo2_16429, Hanpo2_22788, Hanpo2_7687, Hanpo2_102034, Hanpo2_75847, Hanpo2_17022, Hanpo2_16332, Hanpo2_15618, Hanpo2_101532, Hanpo2_82340, Hanpo2_91557, Hanpo2_81312, Hanpo2_76560, Hanpo2_15725, Hanpo2_16176, Hanpo2_75480, Hanpo2_16630, Hanpo2_16498, Hanpo2_97043, Hanpo2_16781